Organism: Mus musculus (translated from human by orthology)
Evidence: text mining, prediction, high-throughput screens or automatic expansion of pathway diagrams; not curated as such by hand

Text-mined or predicted regulation:
Transcription factors without a cited paper, each regulates transcription of [this gene product]: Cebpa, Ctcf, Egr1, Ets1, Fos, Foxa1, Foxp1, Gata3, Hnf4a, Mitf, Sox2, Spi1, Stat1 [PAZAR, DoRothEA confidence D]; Clock, Fosl1, Myb, Nr2f1, Snai2, Tead2, Thap1, Tp63, Vdr, Zc3h8, Zfp273, Zfp457, Zfp58, Zfp595, Zfp708, Zfp738, Zfp85, Znf592, Znf728 [ReMap, DoRothEA confidence D]; Grhl2 [HOCOMOCO, ReMap, DoRothEA confidence C]; Tfap2c, Znf263 [PAZAR, ReMap, DoRothEA confidence B]

Target: Fbln2
Identifier: P37889
Protein name: Fibulin-2